Pathway: Lipoic acid metabolism - Curtobacterium flaccumfaciens pv. flaccumfaciens P990
KEGG pathway cqf00785
Organism: Curtobacterium flaccumfaciens pv. flaccumfaciens P990 (Prokaryotes > Bacteria > Actinomycetota > Curtobacterium)
Projected from a reference pathway through KEGG orthologs, so not all of it need apply to this organism.
Class: Metabolism > Metabolism of cofactors and vitamins

## Pyruvate oxidation, pyruvate => acetyl-CoA (module M00307, complete in this genome)
Step 1: Pyruvate + Thiamin diphosphate => 2-(alpha-Hydroxyethyl)thiamine diphosphate. Pyruvate + Thiamin diphosphate <=> 2-(alpha-Hydroxyethyl)thiamine diphosphate + CO2 (R00014, EC 1.2.4.1). Catalysed by pyruvate dehydrogenase E1 component: aceE (GBG65_17140).
Step 2: 2-(alpha-Hydroxyethyl)thiamine diphosphate + Enzyme N6-(lipoyl)lysine <=> [Dihydrolipoyllysine-residue acetyltransferase] S-acetyldihydrolipoyllysine + Thiamin diphosphate (R03270, EC 1.2.4.1). Catalysed by pyruvate dehydrogenase E1 component: aceE.
Step 3: [Dihydrolipoyllysine-residue acetyltransferase] S-acetyldihydrolipoyllysine => Acetyl-CoA + Enzyme N6-(dihydrolipoyl)lysine. Acetyl-CoA + Enzyme N6-(dihydrolipoyl)lysine <=> CoA + [Dihydrolipoyllysine-residue acetyltransferase] S-acetyldihydrolipoyllysine (R02569, EC 2.3.1.12). Catalysed by pyruvate dehydrogenase E2 component (dihydrolipoyllysine-residue acetyltransferase): sucB (GBG65_16510).
Alternative to steps 1-3: Pyruvate => Acetyl-CoA. Pyruvate + CoA + NAD+ <=> Acetyl-CoA + CO2 + NADH + H+ (R00209, EC 1.2.1.104). Catalysed by pyruvate dehydrogenase E1 component: aceE; dihydrolipoyl dehydrogenase: lpdA (GBG65_16505); pyruvate dehydrogenase E2 component (dihydrolipoyllysine-residue acetyltransferase): sucB.
Step 4: Enzyme N6-(dihydrolipoyl)lysine <=> Enzyme N6-(lipoyl)lysine. Enzyme N6-(dihydrolipoyl)lysine + NAD+ <=> Enzyme N6-(lipoyl)lysine + NADH + H+ (R07618, EC 1.8.1.4). Catalysed by dihydrolipoyl dehydrogenase: lpdA.

## Glycine cleavage system (module M00621, complete in this genome)
Step 1: Glycine + Lipoylprotein <=> [Protein]-S8-aminomethyldihydrolipoyllysine + CO2 (R03425, EC 1.4.4.2). Catalysed by glycine cleavage system P protein (glycine dehydrogenase): gcvP (GBG65_11430).
Step 2: [Protein]-S8-aminomethyldihydrolipoyllysine + Tetrahydrofolate <=> Dihydrolipoylprotein + 5,10-Methylenetetrahydrofolate + Ammonia (R04125, EC 2.1.2.10). Catalysed by glycine cleavage system T protein (aminomethyltransferase): gcvT (GBG65_11420).
Step 3: Dihydrolipoylprotein <=> Lipoylprotein. Dihydrolipoylprotein + NAD+ <=> Lipoylprotein + NADH + H+ (R03815, EC 1.8.1.4). Catalysed by dihydrolipoyl dehydrogenase: lpdA.
Step 4: From the substrate of step 2: Glycine + Tetrahydrofolate => Ammonia + 5,10-Methylenetetrahydrofolate. Glycine + Tetrahydrofolate + NAD+ <=> 5,10-Methylenetetrahydrofolate + Ammonia + CO2 + NADH + H+ (R01221, EC 1.4.1.27). Catalysed by glycine cleavage system P protein (glycine dehydrogenase): gcvP; dihydrolipoyl dehydrogenase: lpdA; glycine cleavage system T protein (aminomethyltransferase): gcvT; glycine cleavage system H protein: gcvH (GBG65_11425).

## Lipoic acid biosynthesis, plants and bacteria, octanoyl-ACP => dihydrolipoyl-E2/H (module M00881, complete in this genome)
Step 1: Octanoyl-[acp] => [Lipoyl-carrier protein E2]-N6-octanoyl-L-lysine. Reaction R12427. No gene is listed for this step.
Step 2: [Lipoyl-carrier protein E2]-N6-octanoyl-L-lysine => Enzyme N6-(dihydrolipoyl)lysine. [Lipoyl-carrier protein E2]-N6-octanoyl-L-lysine + [Fe-S] cluster scaffold protein carrying a [4Fe-4S]2+ cluster + 2 S-Adenosyl-L-methionine + 2 Reduced [2Fe-2S] ferredoxin + 8 H+ <=> Enzyme N6-(dihydrolipoyl)lysine + [Fe-S] cluster scaffold protein + 2 Hydrogen sulfide + 4 Fe2+ + 2 L-Methionine + 2 5'-Deoxyadenosine + 2 Oxidized [2Fe-2S] ferredoxin (R12423, EC 2.8.1.8). Catalysed by lipoyl synthase: lipA (GBG65_13870).
Step 3: From the substrate of step 1: Octanoyl-[acp] => [Glycine cleavage system H]-N6-octanoyl-L-lysine. Reaction R12428. No gene is listed for this step.
Step 4: [Glycine cleavage system H]-N6-octanoyl-L-lysine => Dihydrolipoylprotein. [Glycine cleavage system H]-N6-octanoyl-L-lysine + [Fe-S] cluster scaffold protein carrying a [4Fe-4S]2+ cluster + 2 S-Adenosyl-L-methionine + 2 Reduced [2Fe-2S] ferredoxin + 8 H+ <=> Dihydrolipoylprotein + [Fe-S] cluster scaffold protein + 2 Hydrogen sulfide + 4 Fe2+ + 2 L-Methionine + 2 5'-Deoxyadenosine + 2 Oxidized [2Fe-2S] ferredoxin (R12424, EC 2.8.1.8). Catalysed by lipoyl synthase: lipA.

## Further reactions
Links Enzyme N6-(dihydrolipoyl)lysine + 2-Methylpropanoyl-CoA and [Dihydrolipoyllysine-residue (2-methylpropanoyl)transferase] S-(2-methylpropanoyl)dihydrolipoyllysine. 2-Methylpropanoyl-CoA + Enzyme N6-(dihydrolipoyl)lysine <=> CoA + [Dihydrolipoyllysine-residue (2-methylpropanoyl)transferase] S-(2-methylpropanoyl)dihydrolipoyllysine (R02662, EC 2.3.1.168). Catalysed by 2-oxoisovalerate dehydrogenase E2 component (dihydrolipoyl transacylase): GBG65_08915.
Links Enzyme N6-(dihydrolipoyl)lysine + (S)-2-Methylbutanoyl-CoA and [Dihydrolipoyllysine-residue (2-methylpropanoyl)transferase] S-(2-methylbutanoyl)dihydrolipoyllysine. (S)-2-Methylbutanoyl-CoA + Enzyme N6-(dihydrolipoyl)lysine <=> CoA + [Dihydrolipoyllysine-residue (2-methylpropanoyl)transferase] S-(2-methylbutanoyl)dihydrolipoyllysine (R03174, EC 2.3.1.168). Catalysed by 2-oxoisovalerate dehydrogenase E2 component (dihydrolipoyl transacylase): GBG65_08915.
Links Enzyme N6-(dihydrolipoyl)lysine + 3-Methylbutanoyl-CoA and [Dihydrolipoyllysine-residue (2-methylpropanoyl)transferase] S-(3-methylbutanoyl)dihydrolipoyllysine. 3-Methylbutanoyl-CoA + Enzyme N6-(dihydrolipoyl)lysine <=> CoA + [Dihydrolipoyllysine-residue (2-methylpropanoyl)transferase] S-(3-methylbutanoyl)dihydrolipoyllysine (R04097, EC 2.3.1.168). Catalysed by 2-oxoisovalerate dehydrogenase E2 component (dihydrolipoyl transacylase): GBG65_08915.
2-Oxoglutarate + Thiamin diphosphate => 3-Carboxy-1-hydroxypropyl-ThPP. 2-Oxoglutarate + Thiamin diphosphate <=> 3-Carboxy-1-hydroxypropyl-ThPP + CO2 (R00621, EC 1.2.4.2). Catalysed by multifunctional 2-oxoglutarate metabolism enzyme: GBG65_14190.
3-Carboxy-1-hydroxypropyl-ThPP + Enzyme N6-(lipoyl)lysine <=> [Dihydrolipoyllysine-residue succinyltransferase] S-succinyldihydrolipoyllysine + Thiamin diphosphate (R03316, EC 1.2.4.2). Catalysed by multifunctional 2-oxoglutarate metabolism enzyme: GBG65_14190.
Links Thiamin diphosphate + 3-Methyl-2-oxobutanoic acid and 2-Methyl-1-hydroxypropyl-ThPP. 3-Methyl-2-oxobutanoic acid + Thiamin diphosphate <=> 2-Methyl-1-hydroxypropyl-ThPP + CO2 (R07599, EC 1.2.4.4). Catalysed by 2-oxoisovalerate dehydrogenase E1 component subunit alpha: GBG65_08905; 2-oxoisovalerate dehydrogenase E1 component subunit beta: GBG65_08910.
Links 2-Methyl-1-hydroxypropyl-ThPP + Enzyme N6-(lipoyl)lysine and Thiamin diphosphate + [Dihydrolipoyllysine-residue (2-methylpropanoyl)transferase] S-(2-methylpropanoyl)dihydrolipoyllysine. 2-Methyl-1-hydroxypropyl-ThPP + Enzyme N6-(lipoyl)lysine <=> [Dihydrolipoyllysine-residue (2-methylpropanoyl)transferase] S-(2-methylpropanoyl)dihydrolipoyllysine + Thiamin diphosphate (R07600, EC 1.2.4.4). Catalysed by 2-oxoisovalerate dehydrogenase E1 component subunit alpha: GBG65_08905; 2-oxoisovalerate dehydrogenase E1 component subunit beta: GBG65_08910.
Links Thiamin diphosphate + 4-Methyl-2-oxopentanoate and 3-Methyl-1-hydroxybutyl-ThPP. 4-Methyl-2-oxopentanoate + Thiamin diphosphate <=> 3-Methyl-1-hydroxybutyl-ThPP + CO2 (R07601, EC 1.2.4.4). Catalysed by 2-oxoisovalerate dehydrogenase E1 component subunit alpha: GBG65_08905; 2-oxoisovalerate dehydrogenase E1 component subunit beta: GBG65_08910.
Links 3-Methyl-1-hydroxybutyl-ThPP + Enzyme N6-(lipoyl)lysine and Thiamin diphosphate + [Dihydrolipoyllysine-residue (2-methylpropanoyl)transferase] S-(3-methylbutanoyl)dihydrolipoyllysine. 3-Methyl-1-hydroxybutyl-ThPP + Enzyme N6-(lipoyl)lysine <=> [Dihydrolipoyllysine-residue (2-methylpropanoyl)transferase] S-(3-methylbutanoyl)dihydrolipoyllysine + Thiamin diphosphate (R07602, EC 1.2.4.4). Catalysed by 2-oxoisovalerate dehydrogenase E1 component subunit alpha: GBG65_08905; 2-oxoisovalerate dehydrogenase E1 component subunit beta: GBG65_08910.
Links Thiamin diphosphate + (S)-3-Methyl-2-oxopentanoic acid and 2-Methyl-1-hydroxybutyl-ThPP. (S)-3-Methyl-2-oxopentanoic acid + Thiamin diphosphate <=> 2-Methyl-1-hydroxybutyl-ThPP + CO2 (R07603, EC 1.2.4.4). Catalysed by 2-oxoisovalerate dehydrogenase E1 component subunit alpha: GBG65_08905; 2-oxoisovalerate dehydrogenase E1 component subunit beta: GBG65_08910.
Links 2-Methyl-1-hydroxybutyl-ThPP + Enzyme N6-(lipoyl)lysine and Thiamin diphosphate + [Dihydrolipoyllysine-residue (2-methylpropanoyl)transferase] S-(2-methylbutanoyl)dihydrolipoyllysine. 2-Methyl-1-hydroxybutyl-ThPP + Enzyme N6-(lipoyl)lysine <=> [Dihydrolipoyllysine-residue (2-methylpropanoyl)transferase] S-(2-methylbutanoyl)dihydrolipoyllysine + Thiamin diphosphate (R07604, EC 1.2.4.4). Catalysed by 2-oxoisovalerate dehydrogenase E1 component subunit alpha: GBG65_08905; 2-oxoisovalerate dehydrogenase E1 component subunit beta: GBG65_08910.
[Dihydrolipoyllysine-residue succinyltransferase] S-succinyldihydrolipoyllysine => Succinyl-CoA + Enzyme N6-(dihydrolipoyl)lysine. Succinyl-CoA + Enzyme N6-(dihydrolipoyl)lysine <=> CoA + [Dihydrolipoyllysine-residue succinyltransferase] S-succinyldihydrolipoyllysine (R02570, EC 2.3.1.61). Catalysed by multifunctional 2-oxoglutarate metabolism enzyme: GBG65_14190.
(R)-Lipoate => Lipoyl-AMP. ATP + (R)-Lipoate <=> Diphosphate + Lipoyl-AMP (R07770, EC 6.3.1.20). Catalysed by lipoate---protein ligase: GBG65_10445.
Octanoic acid => [Lipoyl-carrier protein E2]-N6-octanoyl-L-lysine. ATP + Octanoic acid + Lipoyl-carrier protein E2 <=> [Lipoyl-carrier protein E2]-N6-octanoyl-L-lysine + AMP + Diphosphate (R12429, EC 6.3.1.20). Catalysed by lipoate---protein ligase: GBG65_10445.
(R)-Lipoate => Lipoylprotein. ATP + (R)-Lipoate + Glycine cleavage system H <=> Lipoylprotein + AMP + Diphosphate (R12433, EC 6.3.1.20). Catalysed by lipoate---protein ligase: GBG65_10445.
Dihydrolipoate => Dihydrolipoyl-AMP. ATP + Dihydrolipoate <=> Dihydrolipoyl-AMP + Diphosphate (R12434). Catalysed by lipoate---protein ligase: GBG65_10445.
(R)-Lipoate => Enzyme N6-(lipoyl)lysine. ATP + (R)-Lipoate + Lipoyl-carrier protein E2 <=> Enzyme N6-(lipoyl)lysine + AMP + Diphosphate (R12449, EC 6.3.1.20). Catalysed by lipoate---protein ligase: GBG65_10445.

## Modules complete in this genome
Glycine cleavage system (M00621)
Pyruvate oxidation, pyruvate => acetyl-CoA (M00307)
Lipoic acid biosynthesis, plants and bacteria, octanoyl-ACP => dihydrolipoyl-E2/H (M00881)
